Taurine biosynthesis in Edolisoma coerulescens

Class: Organosulfur biosynthesis. Proteins placed by automatic annotation (unreviewed entries).

Sub-pathway: hypotaurine from L-cysteine
Step 1 of 2: cysteine dioxygenase (EC 1.13.11.20). Genes: Cdo1 (EDOCOE_R07208, A0A7K9NES0)
  L-cysteine + O2 = 3-sulfino-L-alanine + H(+) [RHEA:20441]
